APAP ADME

Organism: Schizosaccharomyces pombe
Source: Reactome R-SPO-9753281; GO: xenobiotic metabolic process (GO:0006805)

Inferred computationally, by protein orthology, from the curated human pathway; names of forms and residue numbers follow that pathway's proteins.

Evidence (PubMed): 7039926, 34278737, 23719833, 23462933

Parent pathway: Drug ADME

Steps, following the curated links (steps without a link are placed after those that make their inputs):

Step 1. GGT dimers hydrolyse APAP-SG
Reaction: H2O + APAP-SG → L-Glu + APAP-CysGly
Location: cytosol
Catalysed by: GGT dimers [plasma membrane], glutathione gamma-glutamate hydrolase (EC 3.4.19.13)
Where:
  APAP-SG = acetaminophen glutathione conjugate
  L-Glu = L-glutamate(1-)
  APAP-CysGly = Paracetamol-Cys-Gly conjugate
  GGT dimers = any of GGT1 dimer, GGT5 dimer, GGT7 dimer, GGT3P dimer
  GGT1 dimer = complex of GGT1(1-380) (ggt2), GGT1(381-569) (ggt2)
  GGT5 dimer = complex of Homologues of GGT5(388-586), Homologues of GGT5(1-387)
  Homologues of GGT5(388-586) = any of GGT5(388-586) (ggt2), GGT5(388-586) (ggt1)
  Homologues of GGT5(1-387) = any of GGT5(1-387) (ggt2), GGT5(1-387) (ggt1)
  GGT7 dimer = complex of Homologues of GGT7(1-472), Homologues of GGT7(473-662)
  Homologues of GGT7(1-472) = any of GGT7(1-472) (ggt2), GGT7(1-472) (ggt1)
  Homologues of GGT7(473-662) = any of GGT7(473-662) (ggt2), GGT7(473-662) (ggt1)
  GGT3P dimer = complex of Homologues of GGT3P(381-568), Homologues of GGT3P(1-380)
  Homologues of GGT3P(381-568) = any of GGT3P(381-568) (ggt2), GGT3P(381-568) (ggt1)
  Homologues of GGT3P(1-380) = any of GGT1(1-380) (ggt2), GGT3P(1-380) (ggt1)
Evidence (PubMed): 2573352, 23682772, 9080, 8813074, 19463, 21712391, 18357469, 17924658
Followed by: step 2

Step 2. CNDP2:2Mn2+ dimer hydrolyses APAP-CysGly
Reaction: H2O + APAP-CysGly → L-glycine + APAP-Cys
Location: cytosol
Catalysed by: CNDP2:2Mn2+ dimer, carboxypeptidase activity (EC 3.4.17.11)
Where:
  L-glycine = glycine zwitterion
  APAP-Cys = S-(5-acetamido-2-hydroxyphenyl)cysteine zwitterion
  CNDP2:2Mn2+ dimer = complex of 2 CNDP2 (dug1), 4 Mn2+
Evidence (PubMed): 12473676
Followed by: step 3

Step 3. ABCC1,4,5 transport APAP-Cys,APAP-Mer from cytosol to extracellular region
Reaction: H2O [cytosol] + APAP-Cys,APAP-Mer [cytosol] + ATP [cytosol] → APAP-Cys,APAP-Mer [extracellular region] + ADP [cytosol] + Pi [cytosol]
Catalysed by: ABCC1,4,5 [plasma membrane], ATPase-coupled transmembrane transporter activity (EC 7.2.2)
Where:
  APAP-Cys,APAP-Mer = any of APAP-Cys, APAP-Mer
  APAP-Mer = S-(5-acetamido-2-hydroxyphenyl)-N-acetyl-L-cysteinate
  ABCC1,4,5 = any of Homologues of ABCC1, Homologues of ABCC4
  Homologues of ABCC1 = any of ABCC1 (abc2), ABCC1 (abc3)
  Homologues of ABCC4 = any of ABCC4 (abc1), ABCC4 (abc4)
Evidence (PubMed): 17627974

Step 4. ABCC2,ABCG2 transport APAP-GlcA, APAP-SO3
Reaction: H2O [cytosol] + APAP-GlcA, APAP-SO3 [cytosol] + ATP [cytosol] → ADP [cytosol] + Pi [cytosol] + APAP-GlcA, APAP-SO3 [extracellular region]
Catalysed by: Homologues of ABCC2 [plasma membrane], ATPase-coupled transmembrane transporter activity (EC 7.2.2)
Where:
  APAP-GlcA, APAP-SO3 = any of APAP-GlcA, APAP-SO3
  APAP-GlcA = acetaminophen O-beta-D-glucosiduronate
  APAP-SO3 = paracetamol sulfate
  Homologues of ABCC2 = any of ABCC2 (abc2), ABCC2 (abc3)
Evidence (PubMed): 22406294, 20190787, 23462933

Step 5. ABCC3,ABCC4 transport APAP-GlcA, APAP-SO3
Reaction: H2O [cytosol] + APAP-GlcA, APAP-SO3 [cytosol] + ATP [cytosol] → ADP [cytosol] + Pi [cytosol] + APAP-GlcA, APAP-SO3 [extracellular region]
Catalysed by: ABCC3, ABCC4 [plasma membrane], ATPase-coupled transmembrane transporter activity (EC 7.2.2)
Where:
  ABCC3, ABCC4 = any of Homologues of ABCC4, ABCC3 (abc2)
Evidence (PubMed): 32472168, 20190787, 23462933

Members (7): abc1, abc2, abc3, abc4, dug1, ggt1, ggt2